Transport, Outer Membrane Porin in Demetria terragena DSM 11295
Subsystem of EMBL GEMs Demetria terragena DSM 11295, a genome-scale metabolic model of Demetria terragena DSM 11295. It holds 74 reactions and 2 genes.
The model file names no subsystems; reactions are grouped by the subsystem or pathway that their identifiers have in BiGG, VMH, KEGG or MetaCyc, so a group may be only a fragment of its pathway.

reaction | equation | compartment | EC | gene rule | PMID
3hoxpactex: 3 hydroxyphenylacetic acid transport via diffusion extracellular to periplasm | 3 Hydroxyphenylacetic acid [extracellular space] <-> 3 Hydroxyphenylacetic acid [periplasm] | several | - | WP_018156230.1 | -
ACtex: Acetate transport via diffusion (extracellular to periplasm) | Acetate [extracellular space] <-> Acetate [periplasm] | several | - | WP_083915538.1 | -
ADEtex: Adenine transport via diffusion (extracellular to periplasm) | Adenine [extracellular space] <-> Adenine [periplasm] | several | - | - | -
ALLTNtex: Allantoin transport via diffusion (extracellular to periplasm) | Allantoin [extracellular space] <-> Allantoin [periplasm] | several | - | - | -
ASO3tex: Arsenite transport via diffusion (extracellular to periplasm) | Arsenite [extracellular space] <-> Arsenite [periplasm] | several | - | - | -
BUTtex: Butyrate transport via diffusion (extracellular to periplasm) | Butyrate (n-C4:0) [extracellular space] <-> Butyrate (n-C4:0) [periplasm] | several | - | WP_083915538.1 | -
CA2tex: Calcium (Ca+2) transport via diffusion (extracellular to periplasm) | Calcium [extracellular space] <-> Calcium [periplasm] | several | 3.6.3.8 | WP_083915538.1 | -
CD2tex: Cadmium (Cd+2) transport via diffusion (extracellular to periplasm) | Cadmium [extracellular space] <-> Cadmium [periplasm] | several | - | WP_083915538.1 | -
CHLtex: Choline transport via diffusion (extracellular to periplasm) | Choline [extracellular space] <-> Choline [periplasm] | several | - | - | -
CHTBStex: Chitobiose transport via diffusion (extracellular to periplasm) | N,N'-diacetylchitobiose [extracellular space] <-> N,N'-diacetylchitobiose [periplasm] | several | - | - | -
CITtex: Citrate transport via diffusion (extracellular to periplasm) | Citrate [extracellular space] <-> Citrate [periplasm] | several | - | - | -
CLtex: Chloride (Cl-1) transport via diffusion (extracellular to periplasm) | Chloride [extracellular space] <-> Chloride [periplasm] | several | - | WP_083915538.1 | -
CO2tex: CO2 transport via diffusion (extracellular to periplasm) | CO2 [extracellular space] <-> CO2 [periplasm] | several | - | WP_083915538.1 | -
COBALT2tex: Cobalt (Co+2) transport via diffusion (extracellular to periplasm) | Co2+ [extracellular space] <-> Co2+ [periplasm] | several | - | WP_083915538.1 | -
CRNtex: L-carnitine transport via diffusion (extracellular to periplasm) | L-Carnitine [extracellular space] <-> L-Carnitine [periplasm] | several | - | - | -
CU2tex: Copper (Cu+2) transport via diffusion (extracellular to periplasm) | Cu2+ [extracellular space] <-> Cu2+ [periplasm] | several | - | WP_083915538.1 | -
DALAtex: D-Alanine transport via diffusion (extracellular to periplasm) | D-Alanine [extracellular space] <-> D-Alanine [periplasm] | several | - | - | -
DARBtex: D-arabinose transport via diffusion (extracellular to periplasm) | D Arabinose [extracellular space] <-> D Arabinose [periplasm] | several | - | WP_018156230.1 | -
DCAtex: Decanoate transport via diffusion (extracellular to periplasm) | Decanoate (n-C10:0) [extracellular space] <-> Decanoate (n-C10:0) [periplasm] | several | - | - | -
D_LACtex: D-lactate transport via diffusion (extracellular to periplasm) | D-Lactate [extracellular space] <-> D-Lactate [periplasm] | several | - | - | -
DRIBtex: Deoxyribose transport via diffusion extracellular to periplasm | Deoxyribose [extracellular space] <-> Deoxyribose [periplasm] | several | - | - | -
ETOHtex: Ethanol transport via diffusion (extracellular to periplasm) | Ethanol [extracellular space] <-> Ethanol [periplasm] | several | - | WP_083915538.1 | -
FE2tex: Iron (II) transport via diffusion (extracellular to periplasm) | Fe2+ [extracellular space] <-> Fe2+ [periplasm] | several | - | WP_083915538.1 | -
FE3tex: Iron (III) transport via diffusion (extracellular to periplasm) | Fe3+ [extracellular space] <-> Fe3+ [periplasm] | several | - | WP_083915538.1 | -
FORtex: Formate transport via diffusion (extracellular to periplasm) | Formate [extracellular space] <-> Formate [periplasm] | several | - | WP_083915538.1 | -
FUCtex: L-fucose transport via diffusion (extracellular to periplasm) | L-Fucose [extracellular space] <-> L-Fucose [periplasm] | several | - | - | -
GALCTNLtex: L-galactonate transport via diffusion (extracellular to periplasm) | L-Galactonate [extracellular space] <-> L-Galactonate [periplasm] | several | - | - | -
GLCtex: Glucose transport via diffusion (extracellular to periplasm) | D-Glucose [extracellular space] <-> D-Glucose [periplasm] | several | - | - | -
GLCURtex: D-glucuronat transport via diffusion (extracellular to periplasm) | D-Glucuronate [extracellular space] <-> D-Glucuronate [periplasm] | several | - | WP_083915538.1 | -
GLNtex: L-glutamine transport via diffusion (extracellular to periplasm) | L-Glutamine [extracellular space] <-> L-Glutamine [periplasm] | several | - | - | -
GLYBtex: Glycine betaine transport via diffusion (extracellular to periplasm) | Glycine betaine [extracellular space] <-> Glycine betaine [periplasm] | several | - | - | -
GLYCtex: Glycerol transport via diffusion (extracellular to periplasm) | Glycerol [extracellular space] <-> Glycerol [periplasm] | several | - | WP_083915538.1 | -
H2Otex: H2O transport via diffusion (extracellular to periplasm) | H2O [extracellular space] <-> H2O [periplasm] | several | - | WP_083915538.1 (can also be spontaneous) | -
H2Stex: H2s transport via diffusion (extracellular to periplasm) | Hydrogen sulfide [extracellular space] <-> Hydrogen sulfide [periplasm] | several | - | - | -
H2tex: Hydrogen transport via diffusion (extracellular to periplasm) | H2 [extracellular space] <-> H2 [periplasm] | several | - | WP_083915538.1 | -
HG2tex: Mercury (Hg+2) transport via diffusion (extracellular to periplasm) | Hg2+ [extracellular space] <-> Hg2+ [periplasm] | several | - | - | -
HIStex: L-histidine transport via diffusion (extracellular to periplasm) | L-Histidine [extracellular space] <-> L-Histidine [periplasm] | several | - | - | -
Htex: Proton transport via diffusion (extracellular to periplasm) | H+ [extracellular space] <-> H+ [periplasm] | several | - | WP_083915538.1 | -
HYXNtex: Hypoxanthine transport via diffusion (extracellular to periplasm) | Hypoxanthine [extracellular space] <-> Hypoxanthine [periplasm] | several | - | WP_083915538.1 | -
IDONtex: L-idonate transport via diffusion (extracellular to periplasm) | L-Idonate [extracellular space] <-> L-Idonate [periplasm] | several | - | - | -
ILEtex: L-isoleucine transport via diffusion (extracellular to periplasm) | L-Isoleucine [extracellular space] <-> L-Isoleucine [periplasm] | several | - | WP_083915538.1 | -
INSTtex: Inositol transport via diffusion (extracellular to periplasm) | Myo-Inositol [extracellular space] <-> Myo-Inositol [periplasm] | several | - | - | -
Ktex: Potassium transport via diffusion (extracellular to periplasm) | Potassium [extracellular space] <-> Potassium [periplasm] | several | - | WP_083915538.1 | -
LEUtex: L-leucine transport via diffusion (extracellular to periplasm) | L-Leucine [extracellular space] <-> L-Leucine [periplasm] | several | - | WP_083915538.1 | -
L_LACtex: L-lactate transport via diffusion (extracellular to periplasm) | L-Lactate [extracellular space] <-> L-Lactate [periplasm] | several | - | - | -
LYStex: L-lysine transport via diffusion (extracellular to periplasm) | L-Lysine [extracellular space] <-> L-Lysine [periplasm] | several | - | WP_083915538.1 | -
MELIBtex: Melibiose transport via diffusion (extracellular to periplasm) | Melibiose [extracellular space] <-> Melibiose [periplasm] | several | - | - | -
MEOHtex: Methanol transport via diffusion (extracellular to periplasm) | Methanol [extracellular space] <-> Methanol [periplasm] | several | - | WP_083915538.1 | -
MG2tex: Magnesium (Mg+2) transport via diffusion (extracellular to periplasm) | Magnesium [extracellular space] <-> Magnesium [periplasm] | several | - | WP_083915538.1 | -
MNtex: Manganese (Mn+2) transport via diffusion (extracellular to periplasm) | Mn2+ [extracellular space] <-> Mn2+ [periplasm] | several | - | WP_083915538.1 | -
MOBDtex: Molybdate transport via diffusion (extracellular to periplasm) | Molybdate [extracellular space] <-> Molybdate [periplasm] | several | - | WP_083915538.1 | -
NAtex: Sodium transport via diffusion (extracellular to periplasm) | Sodium [extracellular space] <-> Sodium [periplasm] | several | - | WP_083915538.1 | -
NH4tex: Ammonia transport via diffusion (extracellular to periplasm) | Ammonium [extracellular space] <-> Ammonium [periplasm] | several | - | WP_083915538.1 (can also be spontaneous) | -
NI2tex: Nickel transport via diffusion (extracellular to periplasm) | Nickel [extracellular space] <-> Nickel [periplasm] | several | - | WP_083915538.1 | -
NO2tex: Nitrite transport via diffusion (extracellular to periplasm) | Nitrite [extracellular space] <-> Nitrite [periplasm] | several | - | WP_083915538.1 | -
NO3tex: Nitrate transport via diffusion (extracellular to periplasm) | Nitrate [extracellular space] <-> Nitrate [periplasm] | several | - | WP_083915538.1 | -
OCTAtex: Octanoate transport via diffusion (extracellular to periplasm) | Octanoate (n-C8:0) [extracellular space] <-> Octanoate (n-C8:0) [periplasm] | several | - | - | -
PItex: Phosphate transport via diffusion (extracellular to periplasm) | Phosphate [extracellular space] <-> Phosphate [periplasm] | several | - | WP_083915538.1 | -
PPAtex: Propionate transport via diffusion | Propionate (n-C3:0) [extracellular space] <-> Propionate (n-C3:0) [periplasm] | several | - | WP_083915538.1 | -
PROGLYtex: L-Prolinylglycine transport via diffusion (extracellular to periplasm) | L-Prolinylglycine [extracellular space] <-> L-Prolinylglycine [periplasm] | several | - | - | -
PTRCtex: Putrescine transport via diffusion (extracellular to periplasm) | Putrescine [extracellular space] <-> Putrescine [periplasm] | several | - | - | -
PYRtex: Pyruvate transport via diffusion (extracellular to periplasm) | Pyruvate [extracellular space] <-> Pyruvate [periplasm] | several | - | WP_083915538.1 | -
RAFFtex: Raffinose transport transport via diffusion extracellular to periplasm | Raffinose [extracellular space] <-> Raffinose [periplasm] | several | - | WP_018156230.1 | -
RIBtex: Ribose transport via diffusion (extracellular to periplasm) | D-Ribose [extracellular space] <-> D-Ribose [periplasm] | several | - | - | -
SKMtex: Shikimate transport via diffusion (extracellular to periplasm) | Shikimate [extracellular space] <-> Shikimate [periplasm] | several | - | - | -
SO3tex: Sulfite transport via diffusion (extracellular to periplasm) | Sulfite [extracellular space] <-> Sulfite [periplasm] | several | - | WP_083915538.1 | -
SO4tex: Sulfate transport via diffusion (extracellular to periplasm) | Sulfate [extracellular space] <-> Sulfate [periplasm] | several | - | WP_083915538.1 | -
TARTRDtex: D-tartrate transport via diffusion (extracellular to periplasm) | D-tartrate [extracellular space] <-> D-tartrate [periplasm] | several | - | - | -
TAURtex: Taurine transport via diffusion (extracellular to periplasm) | Taurine [extracellular space] <-> Taurine [periplasm] | several | - | WP_083915538.1 | -
TSULtex: Thiosulfate transport via diffusion (extracellular to periplasm) | Thiosulfate [extracellular space] <-> Thiosulfate [periplasm] | several | - | WP_083915538.1 | -
UMPtex: UMP transport via diffusion (extracellular to periplasm) | UMP [extracellular space] <-> UMP [periplasm] | several | - | - | -
URAtex: Uracil transport via diffusion (extracellular to periplasm) | Uracil [extracellular space] <-> Uracil [periplasm] | several | - | - | -
VALtex: L-valine transport via diffusion (extracellular to periplasm) | L-Valine [extracellular space] <-> L-Valine [periplasm] | several | - | WP_083915538.1 | -
Zn2tex: Zinc (Zn+2) transport via diffusion (extracellular to periplasm) | Zinc [extracellular space] <-> Zinc [periplasm] | several | - | WP_083915538.1 | -

Genes: WP_018156230.1, WP_083915538.1